Pyruvate metabolism in Methylocystis hirsuta
Subsystem of Methylocystis_hirsuta (SergioBordel/ModelsMethanotrophs), a genome-scale metabolic model of Methylocystis hirsuta. It holds 8 reactions and 11 genes.
The model file names no subsystems; reactions are grouped by the subsystem or pathway that their identifiers have in BiGG, VMH, KEGG or MetaCyc, so a group may be only a fragment of its pathway.

reaction | equation | compartment | EC | gene rule | PMID
phosphate oxaloacetate carboxy lyase adding phosphatephosphoenolpyruvate forming | Phosphate + Oxaloacetate + H+ ⇌ H2O + CO2 + Phosphoenolpyruvate | cytosol_0 | 4.1.1.31 | 369798.4.peg.4077 or 369798.4.peg.3516 or 369798.4.peg.4077 or 369798.4.peg.3516 | -
ATP pyruvate phosphate phosphotransferase | ATP + Phosphate + Pyruvate ⇌ PPi + AMP + Phosphoenolpyruvate + 2 H+ | cytosol_0 | 2.7.9.1 | 369798.4.peg.3484 | -
(S)-lactaldehyde:NAD+ oxidoreductase | H2O + NAD + L-Lactaldehyde ⇌ NADH + 2 H+ + L-Lactate | cytosol_0 | 1.2.1.-, 1.2.1.21, 1.2.1.22 | 369798.4.peg.1038 or 369798.4.peg.1038 | -
Acetyl phosphate phosphohydrolase | H2O + Acetylphosphate → Phosphate + Acetate + H+ | cytosol_0 | 3.6.1.7 | 369798.4.peg.3449 | -
(S)-Malate:NADP+ oxidoreductase(oxaloacetate-decarboxylating) | NADP + L-Malate → NADPH + CO2 + Pyruvate | cytosol_0 | 1.1.1.40 | 369798.4.peg.376 | -
ATP:pyruvate,water phosphotransferase | H2O + ATP + Pyruvate → Phosphate + AMP + Phosphoenolpyruvate + 3 H+ | cytosol_0 | 2.7.9.2 | 369798.4.peg.3308 or 369798.4.peg.4415 or 369798.4.peg.4416 or 369798.4.peg.3308 or 369798.4.peg.4415 or 369798.4.peg.4416 or 369798.4.peg.3308 or 369798.4.peg.4415 or 369798.4.peg.4416 or 369798.4.peg.3308 or 369798.4.peg.4415 or 369798.4.peg.4416 | -
S Lactoylglutathione hydrolase | H2O + (R)-S-Lactoylglutathione → GSH + H+ + D-Lactate | cytosol_0 | 3.1.2.6 | 369798.4.peg.3437 | -
S Lactoylglutathione methylglyoxal lyase isomerizing | (R)-S-Lactoylglutathione ⇌ GSH + 2-Oxopropanal | cytosol_0 | 4.4.1.5 | 369798.4.peg.1270 or 369798.4.peg.1270 | -

Genes: 369798.4.peg.3308, 369798.4.peg.4415, 369798.4.peg.4416, 369798.4.peg.4077, 369798.4.peg.3516, 369798.4.peg.1038, 369798.4.peg.3484, 369798.4.peg.3449, 369798.4.peg.376, 369798.4.peg.3437, 369798.4.peg.1270